L-arginine biosynthesis in Xanthomarina spongicola

Class: Amino-acid biosynthesis. Proteins placed by automatic annotation (unreviewed entries).

Sub-pathway: carbamoyl phosphate from bicarbonate
Step 1 of 1: carbamoyl-phosphate synthase (glutamine-hydrolyzing) (EC 6.3.5.5). Genes: carA (LX78_01773, A0A316DNX1)
  hydrogencarbonate + L-glutamine + 2 ATP + H2O = carbamoyl phosphate + L-glutamate + 2 ADP + phosphate + 2 H(+) [RHEA:18633]
  L-glutamine + H2O = L-glutamate + NH4(+) [RHEA:15889]
